Protein homeostasis > ubiquitin-proteasome system > ubiquitin-fold protein conjugation > Cullin-based ubiquitylation complexes > CUL3-BTB E3 ubiquitin ligase complexes > BTB/POZ substrate adaptor activities > substate adaptor (FBL)
Cardamine hirsuta, MapMan bin assignment (PLAZA 5.0)

Identifier: 19.2.2.8.2.2.3
Parent bin: Protein homeostasis > ubiquitin-proteasome system > ubiquitin-fold protein conjugation > Cullin-based ubiquitylation complexes > CUL3-BTB E3 ubiquitin ligase complexes > BTB/POZ substrate adaptor activities

Genes assigned to this bin (1):
- CARHR130670
